Pathway: Folate biosynthesis - Ramlibacter tataouinensis
KEGG pathway rta00790
Organism: Ramlibacter tataouinensis (Prokaryotes > Bacteria > Betaproteobacteria > Ramlibacter)
Projected from a reference pathway through KEGG orthologs, so not all of it need apply to this organism.
Class: Metabolism > Metabolism of cofactors and vitamins

Tetrahydrofolate biosynthesis, GTP => THF (module M00126, complete in this genome)
(1) GTP => Formamidopyrimidine nucleoside triphosphate. GTP + H2O <=> Formamidopyrimidine nucleoside triphosphate (R00428, EC 3.5.4.16). Catalysed by GTP cyclohydrolase IA: Rta_31070.
(2) Formamidopyrimidine nucleoside triphosphate => 2,5-Diaminopyrimidine nucleoside triphosphate. Formamidopyrimidine nucleoside triphosphate + H2O <=> 2,5-Diaminopyrimidine nucleoside triphosphate + Formate (R05046, EC 3.5.4.16). Catalysed by GTP cyclohydrolase IA: Rta_31070.
(3) 2,5-Diaminopyrimidine nucleoside triphosphate <=> 2,5-Diamino-6-(5'-triphosphoryl-3',4'-trihydroxy-2'-oxopentyl)-amino-4-oxopyrimidine (R05048, EC 3.5.4.16). Catalysed by GTP cyclohydrolase IA: Rta_31070.
(4) 2,5-Diamino-6-(5'-triphosphoryl-3',4'-trihydroxy-2'-oxopentyl)-amino-4-oxopyrimidine => 7,8-Dihydroneopterin 3'-triphosphate. 7,8-Dihydroneopterin 3'-triphosphate + H2O <=> 2,5-Diamino-6-(5'-triphosphoryl-3',4'-trihydroxy-2'-oxopentyl)-amino-4-oxopyrimidine (R04639, EC 3.5.4.16). Catalysed by GTP cyclohydrolase IA: Rta_31070.
(5) 7,8-Dihydroneopterin 3'-triphosphate => Dihydroneopterin phosphate. 7,8-Dihydroneopterin 3'-triphosphate + H2O <=> Dihydroneopterin phosphate + Diphosphate (R04638, EC 3.6.1.67). Catalysed by dihydroneopterin triphosphate diphosphatase: nudB (Rta_31130).
(6) Dihydroneopterin phosphate => 7,8-Dihydroneopterin. Reaction R04621. No gene is listed for this step.
* Alternative to steps 5-6: 7,8-Dihydroneopterin 3'-triphosphate => 7,8-Dihydroneopterin. 7,8-Dihydroneopterin 3'-triphosphate + 3 H2O <=> 7,8-Dihydroneopterin + 3 Orthophosphate (R04620, EC 3.1.3.1). Catalysed by alkaline phosphatase D: phoD (Rta_17200).
(7) 7,8-Dihydroneopterin => 6-(Hydroxymethyl)-7,8-dihydropterin. 7,8-Dihydroneopterin <=> Glycolaldehyde + 6-(Hydroxymethyl)-7,8-dihydropterin (R03504, EC 4.1.2.25). Catalysed by 7,8-dihydroneopterin aldolase/epimerase/oxygenase: Rta_07240.
(8) 6-(Hydroxymethyl)-7,8-dihydropterin => 6-Hydroxymethyl-7,8-dihydropterin diphosphate. ATP + 6-(Hydroxymethyl)-7,8-dihydropterin <=> AMP + 6-Hydroxymethyl-7,8-dihydropterin diphosphate (R03503, EC 2.7.6.3). Catalysed by 2-amino-4-hydroxy-6-hydroxymethyldihydropteridine diphosphokinase: folK (Rta_27770).
(9) From the product of step 7: 6-(Hydroxymethyl)-7,8-dihydropterin => Dihydropteroate. 6-(Hydroxymethyl)-7,8-dihydropterin + 4-Aminobenzoate <=> Dihydropteroate + H2O (R03066, EC 2.5.1.15). Catalysed by dihydropteroate synthase: folP (Rta_17740).
(10) From the product of step 8: 6-Hydroxymethyl-7,8-dihydropterin diphosphate => Dihydropteroate. 6-Hydroxymethyl-7,8-dihydropterin diphosphate + 4-Aminobenzoate <=> Diphosphate + Dihydropteroate (R03067, EC 2.5.1.15). Catalysed by dihydropteroate synthase: folP.
(11) Dihydropteroate => Dihydrofolate. ATP + Dihydropteroate + L-Glutamate <=> ADP + Orthophosphate + Dihydrofolate (R02237, EC 6.3.2.12, 6.3.2.17). Catalysed by dihydrofolate synthase / folylpolyglutamate synthase: folC (Rta_10660).
(12) Dihydrofolate <=> Tetrahydrofolate. Tetrahydrofolate + NAD+ <=> Dihydrofolate + NADH + H+ (R00936, EC 1.5.1.3). Catalysed by dihydrofolate reductase: folA (Rta_14480). Alternatively: Tetrahydrofolate + NADP+ <=> Dihydrofolate + NADPH + H+ (R00939, EC 1.5.1.3). Catalysed by dihydrofolate reductase: folA.

Molybdenum cofactor biosynthesis, GTP => molybdenum cofactor (module M00880, complete in this genome)
(1) GTP => (8S)-3',8-Cyclo-7,8-dihydroguanosine 5'-triphosphate. GTP + S-Adenosyl-L-methionine + Reduced acceptor <=> (8S)-3',8-Cyclo-7,8-dihydroguanosine 5'-triphosphate + 5'-Deoxyadenosine + L-Methionine + Acceptor (R09394, EC 4.1.99.22). Catalysed by GTP 3',8-cyclase: moaA (Rta_23120).
(2) (8S)-3',8-Cyclo-7,8-dihydroguanosine 5'-triphosphate => Precursor Z. (8S)-3',8-Cyclo-7,8-dihydroguanosine 5'-triphosphate + H2O <=> Precursor Z + Diphosphate (R11372, EC 4.6.1.17). Catalysed by cyclic pyranopterin monophosphate synthase: moaC (Rta_37320).
(3) Precursor Z => Molybdopterin. Precursor Z + 2 Thiocarboxy-[sulfur-carrier protein] <=> Molybdopterin + 2 Sulfur-carrier protein (R09395, EC 2.8.1.12). Catalysed by molybdopterin synthase catalytic subunit: moaE (Rta_23970).
(4) Molybdopterin => Adenylated molybdopterin. ATP + Molybdopterin <=> Diphosphate + Adenylated molybdopterin (R09726, EC 2.7.7.75). Catalysed by molybdopterin adenylyltransferase: mog (Rta_26720).
(5) Adenylated molybdopterin => Molybdoenzyme molybdenum cofactor. Adenylated molybdopterin + Molybdate <=> Molybdoenzyme molybdenum cofactor + AMP + H2O (R09735, EC 2.10.1.1). Catalysed by molybdopterin molybdotransferase: moeA (Rta_23140), moeA (Rta_23990).

PreQ1 biosynthesis, GTP => 7-Aminomethyl-7-deazaguanine (module M00988, partly present)
(1) GTP => Formamidopyrimidine nucleoside triphosphate. Reaction R00428 (Rta_31070), as in step 1 of module M00126.
(2) Formamidopyrimidine nucleoside triphosphate => 2,5-Diaminopyrimidine nucleoside triphosphate. Reaction R05046 (Rta_31070), as in step 2 of module M00126.
(3) 2,5-Diaminopyrimidine nucleoside triphosphate => 2,5-Diamino-6-(5'-triphosphoryl-3',4'-trihydroxy-2'-oxopentyl)-amino-4-oxopyrimidine. Reaction R05048 (Rta_31070), as in step 3 of module M00126.
(4) 2,5-Diamino-6-(5'-triphosphoryl-3',4'-trihydroxy-2'-oxopentyl)-amino-4-oxopyrimidine => 7,8-Dihydroneopterin 3'-triphosphate. Reaction R04639 (Rta_31070), as in step 4 of module M00126.
(5) 7,8-Dihydroneopterin 3'-triphosphate => 6-Carboxy-5,6,7,8-tetrahydropterin. Reaction R09959. No gene is listed for this step.
(6) 6-Carboxy-5,6,7,8-tetrahydropterin => 7-Carboxy-7-carbaguanine. Reaction R10002. No gene is listed for this step.
(7) 7-Carboxy-7-carbaguanine => 7-Cyano-7-carbaguanine. 2 ATP + Ammonia + 7-Carboxy-7-carbaguanine <=> 2 AMP + 2 Diphosphate + 7-Cyano-7-carbaguanine (R09978, EC 6.3.4.20). Catalysed by 7-cyano-7-deazaguanine synthase: Rta_00120.
(8) 7-Cyano-7-carbaguanine => 7-Aminomethyl-7-carbaguanine. 7-Aminomethyl-7-carbaguanine + 2 NADP+ <=> 7-Cyano-7-carbaguanine + 2 NADPH + 2 H+ (R07605, EC 1.7.1.13). Catalysed by 7-cyano-7-deazaguanine reductase: Rta_28960.

Further reactions
* GTP => 2,5-Diamino-6-(5-phospho-D-ribosylamino)pyrimidin-4(3H)-one. GTP + 4 H2O <=> Formate + 2,5-Diamino-6-(5-phospho-D-ribosylamino)pyrimidin-4(3H)-one + 2 Orthophosphate (R00425, EC 3.5.4.25). Catalysed by 3,4-dihydroxy 2-butanone 4-phosphate synthase / GTP cyclohydrolase II: ribAB (Rta_15210).
* 7,8-Dihydroneopterin => 7,8-Dihydroxanthopterin. 7,8-Dihydroneopterin + Oxygen <=> 7,8-Dihydroxanthopterin + Formate + Glycolaldehyde (R11037, EC 1.13.11.81). Catalysed by 7,8-dihydroneopterin aldolase/epimerase/oxygenase: Rta_07240.
* 7,8-Dihydroneopterin <=> 7,8-Dihydromonapterin (R11073, EC 5.1.99.8). Catalysed by 7,8-dihydroneopterin aldolase/epimerase/oxygenase: Rta_07240.
* Dihydrofolate <=> Folate. Dihydrofolate + NAD+ <=> Folate + NADH + H+ (R02235, EC 1.5.1.3). Catalysed by dihydrofolate reductase: folA.
* Folate => Tetrahydrofolate. Tetrahydrofolate + 2 NAD+ <=> Folate + 2 NADH + 2 H+ (R00937, EC 1.5.1.3). Catalysed by dihydrofolate reductase: folA.
* Tetrahydrofolate <=> THF-L-glutamate. ATP + Tetrahydrofolate + L-Glutamate <=> ADP + Orthophosphate + THF-L-glutamate (R00942, EC 6.3.2.17). Catalysed by dihydrofolate synthase / folylpolyglutamate synthase: folC.
* Folate => Tetrahydrofolate. Tetrahydrofolate + 2 NADP+ <=> Folate + 2 NADPH + 2 H+ (R00940, EC 1.5.1.3). Catalysed by dihydrofolate reductase: folA.
* Dihydrofolate <=> Folate. Dihydrofolate + NADP+ <=> Folate + NADPH + H+ (R02236, EC 1.5.1.3). Catalysed by dihydrofolate reductase: folA.
* Tetrahydrobiopterin => 4a-Hydroxytetrahydrobiopterin. L-Phenylalanine + Tetrahydrobiopterin + Oxygen <=> L-Tyrosine + 4a-Hydroxytetrahydrobiopterin (R07211, EC 1.14.16.1). Catalysed by phenylalanine-4-hydroxylase: phhA (Rta_05490).
* 4a-Hydroxytetrahydrobiopterin => Dihydrobiopterin. 4a-Hydroxytetrahydrobiopterin <=> Dihydrobiopterin + H2O (R04734, EC 4.2.1.96). Catalysed by 4a-hydroxytetrahydrobiopterin dehydratase: Rta_12170.
* 7,8-Dihydrobiopterin => Tetrahydrobiopterin. Tetrahydrobiopterin + NADP+ <=> 7,8-Dihydrobiopterin + NADPH + H+ (R11765, EC 1.5.1.3). Catalysed by dihydrofolate reductase: folA.
* Molybdoenzyme molybdenum cofactor => Guanylyl molybdenum cofactor. Molybdoenzyme molybdenum cofactor + GTP <=> Guanylyl molybdenum cofactor + Diphosphate (R11581, EC 2.7.7.77). Catalysed by molybdenum cofactor guanylyltransferase: mobA (Rta_23130).
* Molybdoenzyme molybdenum cofactor => Cytidylyl molybdenum cofactor. Molybdoenzyme molybdenum cofactor + CTP <=> Cytidylyl molybdenum cofactor + Diphosphate (R11582, EC 2.7.7.76). Catalysed by molybdenum cofactor cytidylyltransferase: Rta_11300.
* THF-polyglutamate <=> THF-polyglutamate. ATP + THF-polyglutamate(n) + L-Glutamate <=> ADP + Orthophosphate + THF-polyglutamate(n+1) (R04241, EC 6.3.2.17). Catalysed by dihydrofolate synthase / folylpolyglutamate synthase: folC.

Modules complete in this genome
* Tetrahydrofolate biosynthesis, GTP => THF (M00126)
* Molybdenum cofactor biosynthesis, GTP => molybdenum cofactor (M00880)
